Glutathione metabolism in Leishmania infantum JPCM5
Subsystem of Path2Models BMID000000141435, a genome-scale metabolic model of Leishmania infantum JPCM5. It holds 30 reactions and 19 genes.
The model assigns no subsystems; reactions are grouped by the KEGG pathway of their KEGG reaction, so a group may be only a fragment of its pathway. Arrows are two-way because the pipeline did not curate directions.

1. D-glucose-6-phosphate:NADP+ 1-oxidoreductase, EC 1.1.1.49
   H(+) + 6-O-phosphono-D-glucono-1,5-lactone + NADPH ⇌ NADP(+) + beta-D-glucose 6-phosphate(2-)  (intracellular)
   Genes: G6PD [LINJ_34_0080]

2. 6-phospho-D-gluconate:NADP+ 2-oxidoreductase (decarboxylating), EC 1.1.1.-, 1.1.1.44
   CO(2) + D-ribulose 5-phosphate(2-) + NADPH ⇌ 6-phosphonatooxy-D-gluconate + NADP(+)  (intracellular)
   Genes: LINJ_35_3390

3. Isocitrate:NADP+ oxidoreductase (decarboxylating), EC 1.1.1.42
   CO(2) + 2-oxoglutarate + NADPH ⇌ NADP(+) + isocitrate(3-)  (intracellular)
   Genes: LINJ_10_0310 or LINJ_33_2680

4. trypanathione:NADP+ oxidoreductase, EC 1.8.1.12
   H(+) + trypanothione disulfide(1+) + NADPH ⇌ trypanothione(1+) + NADP(+)  (intracellular)
   Genes: TRYR [LINJ_05_0350] or LINJ_22_1110 or LINJ_27_1970 or LINJ_28_0980

5. glutathione:glutathionylspermidine amidase, EC 3.5.1.-
   glutathionylspermidinium(2+) + glutathione ⇌ trypanothione(1+) + H2O  (intracellular)
   Genes: TRYS [LINJ_27_1770]

6. glutathionylspermidine:glutathione ligase (ADP-forming), EC 6.3.1.9
   H(+) + trypanothione(1+) + ADP + phosphate ⇌ glutathionylspermidinium(2+) + ATP + glutathione  (intracellular)
   Genes: TRYS [LINJ_27_1770]

7. glutathione:hydrogen-peroxide oxidoreductase, EC 1.11.1.9
   hydrogen peroxide + 2 glutathione ⇌ glutathione disulfide(2-) + 2 H2O  (intracellular)
   Genes: LINJ_36_3160

8. gamma-L-glutamyl-L-cysteine:glycine ligase (ADP-forming), EC 6.3.2.3
   H(+) + glutathione + ADP + phosphate ⇌ glycine + ATP + L-gamma-glutamyl-L-cysteinate(1-)  (intracellular)
   Genes: LINJ_14_0970

9. L-glutamate:L-cysteine gamma-ligase (ADP-forming), EC 6.3.2.2
   H(+) + L-gamma-glutamyl-L-cysteinate(1-) + ADP + phosphate ⇌ ATP + L-cysteine zwitterion + L-glutamate  (intracellular)
   Genes: GSH1 [LINJ_18_1660]

10. L-cysteinylglycine dipeptidase, EC 3.4.11.1, 3.4.11.2, 3.4.11.23, 3.4.13.-, 3.4.13.18, 3.4.13.3
   H2O + L-cysteinylglycine ⇌ glycine + L-cysteine zwitterion  (intracellular)
   Genes: LAP [LINJ_23_1120]

11. R04951, EC 3.4.11.1, 3.4.11.2, 3.4.11.23, 3.4.13.-
   H2O + R-S-Cysteinylglycine ⇌ S-alkyl-L-cysteine + glycine  (intracellular)
   Genes: LAP [LINJ_23_1120]

12. 5-oxo-L-proline amidohydrolase (ATP-hydrolysing), EC 3.5.2.9
   2 H2O + ATP + 5-oxo-L-prolinate ⇌ H(+) + ADP + L-glutamate + phosphate  (intracellular)
   Genes: LINJ_18_1050

13. gamma-L-glutamyl-L-cysteinyl-glycine:spermidine amidase, EC 3.5.1.-, 3.5.1.78
   spermidine(3+) + glutathione ⇌ glutathionylspermidinium(2+) + H2O  (intracellular)
   Genes: TRYS [LINJ_27_1770]

14. gamma-L-glutamyl-L-cysteinyl-glycine:spermidine ligase (ADP-forming), EC 6.3.1.8, 6.3.1.9
   H(+) + glutathionylspermidinium(2+) + ADP + phosphate ⇌ spermidine(3+) + ATP + glutathione  (intracellular)
   Genes: TRYS [LINJ_27_1770]

15. glutathione:spermine ligase (ADP-forming), EC 6.3.1.9
   H(+) + ADP + phosphate + Glutathionylspermine ⇌ ATP + spermine(4+) + glutathione  (intracellular)
   Genes: TRYS [LINJ_27_1770]

16. glutathione:glutathionylspermine ligase (ADP-forming), EC 6.3.1.9
   H(+) + ADP + phosphate + Bis(glutathionyl)spermine ⇌ ATP + glutathione + Glutathionylspermine  (intracellular)
   Genes: TRYS [LINJ_27_1770]

17. glutathione:aminopropylcadaverine ligase (ADP-forming), EC 6.3.1.9
   H(+) + ADP + phosphate + Glutathionylaminopropylcadaverine ⇌ ATP + glutathione + aminopropylcadaverine  (intracellular)
   Genes: TRYS [LINJ_27_1770]

18. S-adenosylmethioninamine:cadaverine 3-aminopropyltransferase, EC 2.5.1.16
   H(+) + 5'-S-methyl-5'-thioadenosine + aminopropylcadaverine ⇌ S-adenosylmethioninaminium + cadaverine  (intracellular)
   Genes: LINJ_04_0570

19. S-adenosylmethioninamine:putrescine 3-aminopropyltransferase, EC 2.5.1.16
   H(+) + spermidine(3+) + 5'-S-methyl-5'-thioadenosine ⇌ putrescine + S-adenosylmethioninaminium  (intracellular)
   Genes: LINJ_04_0570

20. S-adenosylmethioninamine:spermidine 3-aminopropyltransferase, EC 2.5.1.16, 2.5.1.22
   H(+) + 5'-S-methyl-5'-thioadenosine + spermine(4+) ⇌ spermidine(3+) + S-adenosylmethioninaminium  (intracellular)
   Genes: LINJ_04_0570

21. L-ornithine carboxy-lyase (putrescine-forming), EC 4.1.1.17
   H(+) + L-ornithinium(1+) ⇌ putrescine + CO(2)  (intracellular)
   Genes: LINJ.12.0100 [LINJ_12_0100]

22. glutathione:glutathionylaminopropylcadaverine ligase (ADP-forming), EC 6.3.1.9
   H(+) + ADP + phosphate + Homotrypanothione ⇌ ATP + glutathione + Glutathionylaminopropylcadaverine  (intracellular)
   Genes: TRYS [LINJ_27_1770]

23. glutathione:glutathionylaminopropylcadaverine amidase, EC 3.5.1.-
   H2O + Homotrypanothione ⇌ glutathione + Glutathionylaminopropylcadaverine  (intracellular)
   Genes: TRYS [LINJ_27_1770]

24. 2'-deoxyribonucleoside-diphosphate:trypanothione-disulfide 2'-oxidoreductase, EC 1.17.4.1
   H2O + 2'-deoxyribonucleoside diphosphate + trypanothione disulfide(1+) ⇌ trypanothione(1+) + ribonucleoside diphosphate  (intracellular)
   Genes: LINJ_22_1110 or LINJ_27_1970 or LINJ_28_0980 or TRYR [LINJ_05_0350]

25. trypanothione:hydroperoxide oxidoreductase, EC 1.11.1.15
   H2O + trypanothione disulfide(1+) + a primary alcohol ⇌ trypanothione(1+) + alkyl hydroperoxide  (intracellular)
   Genes: TRYR [LINJ_05_0350] or LINJ_22_1110 or LINJ_27_1970 or LINJ_28_0980

26. tryparedoxin:hydroperoxide oxidoreductase, EC 1.11.1.-, 1.11.1.15
   H2O + Tryparedoxin disulfide + a primary alcohol ⇌ alkyl hydroperoxide + Tryparedoxin  (intracellular)
   Genes: LINJ_26_0770 or LINJ_26_0780

27. 2'-deoxyribonucleoside-diphosphate:tryparedoxin-disulfide 2'-oxidoreductase, EC 1.17.4.1
   H2O + 2'-deoxyribonucleoside diphosphate + Tryparedoxin disulfide ⇌ ribonucleoside diphosphate + Tryparedoxin  (intracellular)
   Genes: LINJ_22_1110 or LINJ_27_1970 or LINJ_28_0980

28. bis(glutathionyl)spermine:NADP+ oxidoreductase, EC 1.8.1.12
   H(+) + NADPH + Bis(glutathionyl)spermine disulfide ⇌ NADP(+) + Bis(glutathionyl)spermine  (intracellular)
   Genes: TRYR [LINJ_05_0350]

29. homotrypanothione:NADP+ oxidoreductase, EC 1.8.1.12
   H(+) + NADPH + Homotrypanothione disulfide ⇌ NADP(+) + Homotrypanothione  (intracellular)
   Genes: TRYR [LINJ_05_0350]

30. L-ascorbate:hydrogen-peroxide oxidoreductase, EC 1.11.1.11, 1.11.1.7
   2 H2O + L-dehydroascorbate ⇌ ascorbate + hydrogen peroxide  (intracellular)
   Genes: APX [LINJ_34_0070]